MapMan bin: Multi-process regulation > Rop-GTPase regulatory system > ROP GTPase effector activities > GTPase effector (RIP)
Species: Helianthus annuus
Database: MapMan bin assignment (PLAZA 5.0)
Identifier: 27.4.5.1
Parent bin: Multi-process regulation > Rop-GTPase regulatory system > ROP GTPase effector activities

Genes assigned to this bin (7):
- HanXRQChr12g0373561
- HanXRQChr13g0401761
- HanXRQChr08g0214091
- HanXRQChr02g0051921
- HanXRQChr14g0454681
- HanXRQChr07g0195661
- HanXRQChr10g0305751
